Micrococcus luteus UC81_27

Carbohydrate-active enzymes of this genome, by CAZy family (locus or protein name [GenBank protein]).
Taxonomy ID: 1270
Lineage: cellular organisms; Bacteria; Bacillati; Actinomycetota; Actinomycetes; Micrococcales; Micrococcaceae; Micrococcus
Glycoside Hydrolases (GH) in 12 proteins; GlycosylTransferases (GT) in 32 proteins; Carbohydrate Esterases (CE) in 1 proteins; Carbohydrate-Binding Modules (CBM) in 9 proteins

GH13 (2): ACHMXD_05390 [XJN90425.1]; ACHMXD_04420 [XJN90255.1]
GH15 (1): ACHMXD_08900 [XJN88955.1]
GH65 (1): ACHMXD_06950 [XJN88605.1]
GH77+GT4 (1): ACHMXD_12010 (MalQ) [XJN89489.1]
GH104 (1): ACHMXD_12875 [XJN90780.1]
GH184 (1): ACHMXD_00355 [XJN88467.1]
GHnc+CBM50 (1): ACHMXD_10690 (RpF) [XJN89270.1]
GT2 (6): ACHMXD_08030 [XJN88795.1]; ACHMXD_08040 [XJN88797.1]; ACHMXD_03595 [XJN90121.1]; ACHMXD_03530 [XJN90111.1]; ACHMXD_11890 [XJN89468.1]; ACHMXD_03560 [XJN90115.1]
GT2+GT2 (1): ACHMXD_03540 [XJN90112.1]
GT4 (13): ACHMXD_01560 [XJN89774.1]; ACHMXD_09565 [XJN89069.1]; ACHMXD_02820 [XJN89984.1]; ACHMXD_03565 (fragment) [XJN90116.1]; ACHMXD_01585 [XJN89779.1]; ACHMXD_09580 [XJN89071.1]; ACHMXD_02755 [XJN89974.1]; ACHMXD_01550 (fragment) [XJN89773.1]; ACHMXD_01605 (fragment) [XJN89783.1]; ACHMXD_03570 [XJN90117.1]; ACHMXD_08020 [XJN88793.1]; ACHMXD_03550 [XJN90113.1]; ACHMXD_03555 [XJN90114.1]
GT4+GT4 (1): ACHMXD_01595 [XJN89781.1]
GT39 (1): ACHMXD_03675 [XJN90135.1]
GT51 (1): ACHMXD_08675 (fragment) [XJN88916.1]
GT119 (2): ACHMXD_11045 (FtsW) (fragment) [XJN89326.1]; ACHMXD_05975 [XJN90527.1]
GT134 (1): ACHMXD_09575 (WzY) [XJN90742.1]
GTnc (5): ACHMXD_03510 (fragment) [XJN90107.1]; ACHMXD_05800 [XJN90497.1]; ACHMXD_01545 [XJN89772.1]; ACHMXD_03515 (fragment) [XJN90108.1]; ACHMXD_08025 [XJN88794.1]
CE9 (1): ACHMXD_01830 [XJN89816.1]
CBM48+GH13 (3): ACHMXD_04340 (TreZ) [XJN90246.1]; ACHMXD_04415 (GlgB) [XJN90254.1]; ACHMXD_09465 (GlgX) [XJN89054.1]
CBM50 (1): ACHMXD_00230 [XJN88557.1]
CBM50+CBM50 (1): ACHMXD_02760 [XJN89975.1]
CBM50+CBM50+CBM50 (1): ACHMXD_02320 [XJN89898.1]
CBM50+CBM50+CBM50+CBM50 (1): ACHMXD_07875 [XJN88767.1]
CBM50+GH23 (1): ACHMXD_10975 [XJN89314.1]